23S rRNA modification in Candidatus Arsenophonus lipoptenae CB

Genome GCF_001534665.1 (Gammaproteobacteria); 3 of 12 orthologous groups present.

- RlmN, 23S rRNA A2503 and tRNA A37 adenine C2-methylase RlmN (COG0820; EC 2.1.1.192): AUT07_RS00585 (WP_083495538.1, 370 aa)
  (1) adenosine(2503) in 23S rRNA + 2 reduced [2Fe-2S]-[ferredoxin] + 2 S-adenosyl-L-methionine = 2-methyladenosine(2503) in 23S rRNA + 5'-deoxyadenosine + L-methionine + 2 oxidized [2Fe-2S]-[ferredoxin] + S-adenosyl-L-homocysteine. (2) adenosine(37) in tRNA + 2 reduced [2Fe-2S]-[ferredoxin] + 2 S-adenosyl-L-methionine = 2-methyladenosine(37) in tRNA + 5'-deoxyadenosine + L-methionine + 2 oxidized [2Fe-2S]-[ferredoxin] + S-adenosyl-L-homocysteine
- RlhA, 23S rRNA C2501 and tRNA U34 5'-hydroxylation protein RlhA/YrrN/YrrO (COG0826): AUT07_RS02690 (WP_066283811.1, 443 aa)
- RluA, 23S rRNA- or tRNA-specific pseudouridine synthase RluA (COG0564; EC 5.4.99.28;EC 5.4.99.29): AUT07_RS00040 (WP_066282504.1, 316 aa), AUT07_RS00345 (WP_066282646.1, 318 aa)
  uridine(32) in tRNA = pseudouridine(32) in tRNA; uridine(746) in 23S rRNA = pseudouridine(746) in 23S rRNA
Not found in this genome: RlmE (COG0293), RlmF (COG3129), RlmH (COG1576), RlmJ (COG2961), RlmK (COG1092), RlmL (COG0116), RlmM (COG2933), MrnC (COG1939), YhaM (COG3481)
